Fatty acid biosynthesis in Arenibacter echinorum

Class: Lipid metabolism. Proteins placed by automatic annotation (unreviewed entries).

Member: enoyl-[acyl-carrier-protein] reductase (NADH) (EC 1.3.1.9); trans-2-enoyl-CoA reductase (NAD(+)) (EC 1.3.1.44). Genes: fabV (LV92_02810, A0A327R2L9)
  a 2,3-saturated acyl-[ACP] + NAD(+) = a (2E)-enoyl-[ACP] + NADH + H(+) [RHEA:10240]
  a 2,3-saturated acyl-CoA + NAD(+) = a (2E)-enoyl-CoA + NADH + H(+) [RHEA:18177]
Member: beta-ketoacyl-[acyl-carrier-protein] synthase III (EC 2.3.1.180). Genes: fabH (LV92_04304, A0A327QLQ6), fabH (LV92_01122, A0A327RAM0)
  malonyl-[ACP] + acetyl-CoA + H(+) = 3-oxobutanoyl-[ACP] + CO2 + CoA [RHEA:12080]
Member: 3-oxoacyl-[acyl-carrier-protein] reductase (EC 1.1.1.100). Genes: LV92_01923 (A0A327RFU9)
  a (3R)-hydroxyacyl-[ACP] + NADP(+) = a 3-oxoacyl-[ACP] + NADPH + H(+) [RHEA:17397]
Member: beta-ketoacyl-[acyl-carrier-protein] synthase I (EC 2.3.1.41); beta-ketoacyl-[acyl-carrier-protein] synthase II (EC 2.3.1.179). Genes: LV92_01053 (A0A327RCL4), LV92_00292 (A0A327RJ43)
  a fatty acyl-[ACP] + malonyl-[ACP] + H(+) = a 3-oxoacyl-[ACP] + holo-[ACP] + CO2 [RHEA:22836]
  (9Z)-hexadecenoyl-[ACP] + malonyl-[ACP] + H(+) = 3-oxo-(11Z)-octadecenoyl-[ACP] + holo-[ACP] + CO2 [RHEA:55040]
Other members. Genes: acpP (LV92_01054, A0A327RAW3), LV92_01121 (A0A327RD01)
